Glycine biosynthesis in Ancylomarina euxina

Class: Amino-acid biosynthesis. Proteins placed by automatic annotation (unreviewed entries).

Sub-pathway: glycine from L-serine
Step 1 of 1: glycine hydroxymethyltransferase (EC 2.1.2.1). Genes: glyA (DWB61_05225, A0A425Y5K0)
  (6R)-5,10-methylene-5,6,7,8-tetrahydrofolate + glycine + H2O = (6S)-5,6,7,8-tetrahydrofolate + L-serine [RHEA:15481]
